One subsystem of EMBL GEMs Salinarimonas rosea DSM 21201, a genome-scale metabolic model of Salinarimonas rosea DSM 21201: 10 reactions and 15 genes.
The model file names no subsystems; reactions are grouped by the subsystem or pathway that their identifiers have in BiGG, VMH, KEGG or MetaCyc, so a group may be only a fragment of its pathway.

reaction | equation | compartment | EC | gene rule | PMID
D-serine dehydrogenase | NADP+ + D-Serine <-> 2-Aminomalonate semialdehyde + H+ + NADPH | cytosol | - | WP_029030810.1 or WP_029031898.1 | -
L-serine dehydrogenase | NADP+ + L-Serine <-> 2-Aminomalonate semialdehyde + H+ + NADPH | cytosol | 1.1.1.276 | WP_029030810.1 or WP_029031898.1 or WP_084327655.1 | -
Glycerate kinase | ATP + (R)-Glycerate -> D-Glycerate 2-phosphate + ADP + H+ | cytosol | 2.7.1.31 | WP_029030783.1 | -
Phosphoglycerate dehydrogenase | 3-Phospho-D-glycerate + NAD+ -> 3-Phosphohydroxypyruvate + H+ + NADH | cytosol | 1.1.1.95 | WP_029030330.1 or WP_029030729.1 or WP_029031207.1 or WP_029032635.1 | -
Phosphoserine transaminase | 3-Phosphohydroxypyruvate + L-Glutamate -> 2-Oxoglutarate + O-Phospho-L-serine | cytosol | 2.6.1.52 | WP_029030331.1 | -
Phosphoserine phosphatase (L-serine) | H2O + O-Phospho-L-serine -> Phosphate + L-Serine | cytosol | 3.1.3.3 | WP_029029667.1 | -
Glycine hydroxymethyltransferase, reversible | L-Serine + 5,6,7,8-Tetrahydrofolate <-> Glycine + H2O + 5,10-Methylenetetrahydrofolate | cytosol | 2.1.2.1 | WP_029029318.1 | -
L-serine deaminase | L-Serine -> Ammonium + Pyruvate | cytosol | 4.3.1.19 | WP_029029887.1 or WP_029030351.1 or WP_043539572.1 | -
D-serine deaminase | D-Serine -> Ammonium + Pyruvate | cytosol | 4.3.1.18 | WP_029030351.1 | -
L-threonine dehydrogenase | NAD+ + L-Threonine -> L-2-Amino-3-oxobutanoate + H+ + NADH | cytosol | 1.1.1.103 | WP_052341678.1 | -

Genes: WP_029030810.1, WP_029031898.1, WP_029029318.1, WP_029030783.1, WP_084327655.1, WP_029030330.1, WP_029030729.1, WP_029031207.1, WP_029032635.1, WP_029030331.1, WP_029029667.1, WP_029030351.1, WP_029029887.1, WP_043539572.1, WP_052341678.1

Subsystem: Glycine and Serine Metabolism